# Quorum sensing - Caldivirga maquilingensis
KEGG pathway cma02024
Organism: Caldivirga maquilingensis (Prokaryotes > Archaea > Thermoproteota > Caldivirga)
Projected from a reference pathway through KEGG orthologs, so not all of it need apply to this organism.
Class: Cellular Processes > Cellular community - prokaryotes

Genes:
  Cmaq_1043: Anthranilate synthase [K01657; EC 4.1.3.27]
  Cmaq_1042: glutamine amidotransferase of anthranilate synthase [K01658; EC 4.1.3.27]
  Cmaq_1468: glycosyl transferase family 2 [K12990; EC 2.4.1.-]
  Cmaq_1315: extracellular solute-binding protein family 5 [K02035]
  Cmaq_1494: extracellular solute-binding protein family 5 [K02035]
  Cmaq_1411: extracellular solute-binding protein family 5 [K02035]
  Cmaq_0552: extracellular solute-binding protein family 5 [K02035]
  Cmaq_0033: extracellular solute-binding protein family 5 [K02035]
  Cmaq_0778: extracellular solute-binding protein family 5 [K02035]
  Cmaq_0800: solute binding protein-like protein [K02035]
  Cmaq_0685: extracellular solute-binding protein family 5 [K02035]
  Cmaq_1848: extracellular solute-binding protein family 5 [K02035]
  Cmaq_1328: extracellular solute-binding protein family 5 [K02035]
  Cmaq_1424: extracellular solute-binding protein family 5 [K02035]
  Cmaq_1274: extracellular solute-binding protein family 5 [K02035]
  Cmaq_0875: extracellular solute-binding protein family 5 [K02035]
  Cmaq_0654: extracellular solute-binding protein family 5 [K02035]
  Cmaq_0389: extracellular solute-binding protein family 5 [K02035]
  Cmaq_0232: extracellular solute-binding protein family 5 [K02035]
  Cmaq_0600: extracellular solute-binding protein family 5 [K02035]
  Cmaq_1189: extracellular solute-binding protein family 5 [K02035]
  Cmaq_1161: extracellular solute-binding protein family 5 [K02035]
  Cmaq_1323: binding-protein-dependent transport systems inner membrane component [K02033]
  Cmaq_0683: binding-protein-dependent transport systems inner membrane component [K02033]
  Cmaq_0695: binding-protein-dependent transport systems inner membrane component [K02033]
  Cmaq_0801: binding-protein-dependent transport systems inner membrane component [K02033]
  Cmaq_0145: binding-protein-dependent transport systems inner membrane component [K02033]
  Cmaq_0684: binding-protein-dependent transport systems inner membrane component [K02034]
  Cmaq_0696: binding-protein-dependent transport systems inner membrane component [K02034]
  Cmaq_0802: binding-protein-dependent transport systems inner membrane component [K02034]
  Cmaq_1324: binding-protein-dependent transport systems inner membrane component [K02034]
  Cmaq_1890: oligopeptide/dipeptide ABC transporter, ATPase subunit [K02031]
  Cmaq_0803: oligopeptide/dipeptide ABC transporter, ATPase subunit [K02031]
  Cmaq_1327: oligopeptide/dipeptide ABC transporter, ATPase subunit [K02031]
  Cmaq_0697: oligopeptide/dipeptide ABC transporter, ATPase subunit [K02031]
  Cmaq_1326: oligopeptide/dipeptide ABC transporter, ATPase subunit [K02032]
  Cmaq_1254: SecY protein [K03076]
  Cmaq_0870: signal recognition particle-docking protein FtsY [K03110]
  Cmaq_0296: GTP-binding signal recognition particle SRP54 G-domain [K03106; EC 3.6.5.4]
